Pathway: Tyrosine metabolism - Bifidobacterium longum subsp. longum KACC 91563
KEGG pathway blk00350
Organism: Bifidobacterium longum subsp. longum KACC 91563 (Prokaryotes > Bacteria > Actinomycetota > Bifidobacterium)
Projected from a reference pathway through KEGG orthologs, so not all of it need apply to this organism.
Class: Metabolism > Amino acid metabolism

Reactions:
* L-Tyrosine <=> 3-(4-Hydroxyphenyl)pyruvate. L-Tyrosine + 2-Oxoglutarate <=> 3-(4-Hydroxyphenyl)pyruvate + L-Glutamate (R00734, EC 2.6.1.1, 2.6.1.9). Catalysed by aspartate aminotransferase: BLNIAS_00183; histidinol-phosphate aminotransferase: BLNIAS_00952; aspartate aminotransferase: BLNIAS_01525.
* 3,4-Dihydroxyphenylethyleneglycol <=> 3,4-Dihydroxymandelaldehyde. 3,4-Dihydroxyphenylethyleneglycol + NAD+ <=> 3,4-Dihydroxymandelaldehyde + NADH + H+ (R04880, EC 1.1.1.1). Catalysed by acetaldehyde dehydrogenase / alcohol dehydrogenase: BLNIAS_00281.
